L-leucine biosynthesis in Pseudideonella sakaiensis

Class: Amino-acid biosynthesis. Proteins placed by automatic annotation (unreviewed entries).

Sub-pathway: L-leucine from 3-methyl-2-oxobutanoate
Step 1 of 4: 2-isopropylmalate synthase (EC 2.3.3.13). Genes: leuA (ISF6_4931, A0A0K8P737), leuA (ISF6_4932, A0A0K8P7H3)
  3-methyl-2-oxobutanoate + acetyl-CoA + H2O = (2S)-2-isopropylmalate + CoA + H(+) [RHEA:21524]
Step 2 of 4: 3-isopropylmalate dehydratase (EC 4.2.1.33). Genes: leuC (ISF6_2417, A0A0K8P1N8), leuD (ISF6_2416, A0A0K8P1R6), ISF6_5007 (A0A0K8P7N6), leuD (ISF6_5008, A0A0K8P8N1)
  (2R,3S)-3-isopropylmalate = (2S)-2-isopropylmalate [RHEA:32287]
Step 3 of 4: 3-isopropylmalate dehydrogenase (EC 1.1.1.85). Genes: leuB (ISF6_2415, A0A0K8P318)
  (2R,3S)-3-isopropylmalate + NAD(+) = 4-methyl-2-oxopentanoate + CO2 + NADH [RHEA:32271]
Step 4 of 4: branched-chain-amino-acid transaminase (EC 2.6.1.42). Genes: ilvE (ISF6_1845, A0A0K8P1F6)
  L-leucine + 2-oxoglutarate = 4-methyl-2-oxopentanoate + L-glutamate [RHEA:18321]
  L-isoleucine + 2-oxoglutarate = (S)-3-methyl-2-oxopentanoate + L-glutamate [RHEA:24801]
  L-valine + 2-oxoglutarate = 3-methyl-2-oxobutanoate + L-glutamate [RHEA:24813]
